Organism: Triticum dicoccoides
Source: MapMan bin assignment (PLAZA 5.0)

Regulatory protein (3):
LOC119336826, TRIDC6BG025350, TRIDC7AG065650

MapMan bin: Cell cycle organisation > mitosis and meiosis > sister chromatid separation > meiosis II spindle orientation
Identifier: 13.3.4.6
Parent bin: Cell cycle organisation > mitosis and meiosis > sister chromatid separation
Child terms with annotated genes: Cell cycle organisation > mitosis and meiosis > sister chromatid separation > meiosis II spindle orientation > regulatory protein (JASON) (3)
